Gut microbiome atlas model msp_0873: Terpenoid backbone biosynthesis
Organism: Olsenella sp. Marseille-P2300 (metagenomic species pangenome msp_0873)
15 reactions.
The model file names no subsystems; reactions are grouped by the subsystem or pathway that their identifiers have in BiGG, VMH, KEGG or MetaCyc, so a group may be only a fragment of its pathway.

1. (R)-Mevalonate:NAD+ oxidoreductase (CoA-acetylating), EC 1.1.1.88
   2 NAD + CoA + Mevalonic acid <-> 2 NADH + 2 H+ + HMG-CoA  (cytosol)

2. ATP:(R)-5-phosphomevalonate phosphotransferase, EC 2.7.4.2
   ATP + 5-phosphomevalonate <-> ADP + 5-diphosphomevalonate  (cytosol)

3. ATP:(R)-5-diphosphomevalonate carboxy-lyase (dehydrating), EC 4.1.1.33
   ATP + 5-diphosphomevalonate -> ADP + Phosphate + CO2 + Isopentenyldiphosphate  (cytosol)

4. Isopentenyl-diphosphate delta3-delta2-isomerase, EC 5.3.3.2
   Isopentenyldiphosphate <-> DMAPP  (cytosol)

5. Dimethylallyl-diphosphate:isopentenyl-diphosphate, EC 2.5.1.1, 2.5.1.10, 2.5.1.29
   Isopentenyldiphosphate + DMAPP -> PPi + Geranyldiphosphate  (cytosol)

6. Geranyl-diphosphate:isopentenyl-diphosphate geranyltrans-transferase, EC 2.5.1.1, 2.5.1.10, 2.5.1.29
   Isopentenyldiphosphate + Geranyldiphosphate -> PPi + Farnesyldiphosphate  (cytosol)

7. decaprenyl synthase, EC 2.5.1.91
   7 Isopentenyldiphosphate + Farnesyldiphosphate -> 7 PPi + all trans Decaprenyl diphosphate  (cytosol)

8. di-trans,poly-cis-Decaprenyl-diphosphate:isopentenyl-diphosphate, EC 2.5.1.31
   7 Isopentenyldiphosphate + trans,trans,cis-Geranylgeranyl diphosphate -> 7 PPi + Bactoprenyl diphosphate  (cytosol)

9. CTP: 2-C-Methyl-D-erythritol 4-phosphate cytidylyltransferase, EC 2.7.7.60
   CTP + 2-C-methyl-D-erythritol4-phosphate <-> PPi + 4--cytidine5-diphospho-2-C-methyl-D-erythritol  (cytosol)

10. ATP: 4-(Cytidine 5'-diphospho)-2-C-methyl-D-erythritol, EC 2.7.1.148
   ATP + 4--cytidine5-diphospho-2-C-methyl-D-erythritol <-> ADP + 2-phospho-4--cytidine5-diphospho-2-C-methyl-D-erythritol  (cytosol)

11. 2-Phospho-4-(cytidine 5'-diphospho)-2-C-methyl-D-erythritol, EC 4.6.1.12
   CMP + 2-C-methyl-D-erythritol2-4-cyclodiphosphate -> 2-phospho-4--cytidine5-diphospho-2-C-methyl-D-erythritol  (cytosol)

12. 1-Deoxy-D-xylulose-5-phosphate isomeroreductase, EC 1.1.1.267
   NADP + 2-C-methyl-D-erythritol4-phosphate <-> NADPH + H+ + 1-deoxy-D-xylulose5-phosphate  (cytosol)

13. (E)-4-hydroxy-3-methylbut-2-en-1-yl-diphosphate:oxidized ferredoxinoxidoreductase (hydrating), EC 1.17.7.1
   2-C-methyl-D-erythritol2-4-cyclodiphosphate + 2 Reducedferredoxin <-> H2O + 1-Hydroxy-2-methyl-2-butenyl 4-diphosphate + 2 Oxidizedferredoxin  (cytosol)

14. isopentenyl-diphosphate:NAD(P)+ oxidoreductase, EC 1.17.1.2
   NADPH + H+ + 1-Hydroxy-2-methyl-2-butenyl 4-diphosphate -> H2O + NADP + Isopentenyldiphosphate  (cytosol)

15. 1-hydroxy-2-methyl-2-(E)-butenyl 4-diphosphate reductase (dmpp), EC 1.17.1.2
   NADH + H+ + 1-Hydroxy-2-methyl-2-butenyl 4-diphosphate -> H2O + NAD + DMAPP  (cytosol)